Anaplerotic Reactions in Paraburkholderia sacchari LMG 19450
Subsystem of EMBL GEMs Paraburkholderia sacchari LMG 19450, a genome-scale metabolic model of Paraburkholderia sacchari LMG 19450. It holds 6 reactions and 10 genes.
The model file names no subsystems; reactions are grouped by the subsystem or pathway that their identifiers have in BiGG, VMH, KEGG or MetaCyc, so a group may be only a fragment of its pathway.

1. Isocitrate lyase, EC 4.1.3.1
   Isocitrate → Glyoxylate + Succinate  (cytosol)
   Genes: WP_035531932.1 or WP_035533709.1

2. Malic enzyme (NADP), EC 1.1.1.40
   L-Malate + NADP+ → CO2 + NADPH + Pyruvate  (cytosol)
   Genes: WP_035534076.1

3. Inorganic diphosphatase, EC 3.6.1.1
   H2O + Diphosphate → H+ + 2 Phosphate  (cytosol)
   Genes: WP_035520957.1 or WP_035522787.1 or WP_035526435.1 or WP_035527363.1

4. Inorganic triphosphatase, EC 3.6.1.25
   H2O + Inorganic triphosphate → H+ + Phosphate + Diphosphate  (cytosol)
   Genes: WP_035520957.1 or WP_035522787.1 or WP_035526435.1

5. Phosphoenolpyruvate carboxylase, EC 4.1.1.31
   CO2 + H2O + Phosphoenolpyruvate → H+ + Oxaloacetate + Phosphate  (cytosol)
   Genes: WP_035527378.1 or WP_084225330.1

6. Phosphoenolpyruvate carboxykinase, EC 4.1.1.49
   ATP + Oxaloacetate → ADP + CO2 + Phosphoenolpyruvate  (cytosol)
   Genes: WP_035523338.1

Genes: WP_035531932.1, WP_035533709.1, WP_035534076.1, WP_035520957.1, WP_035522787.1, WP_035526435.1, WP_035527363.1, WP_035527378.1, WP_084225330.1, WP_035523338.1